# Mismatch repair - Rickettsia japonica
KEGG pathway rja03430
Organism: Rickettsia japonica (Prokaryotes > Bacteria > Alphaproteobacteria > Rickettsia)
Derived from the reference map by orthology, which does not show that the pathway is active here.
Class: Genetic Information Processing > Replication and repair

DNA mismatch repair (MMR) is a highly conserved biological pathway that plays a key role in maintaining genomic stability. MMR corrects DNA mismatches generated during DNA replication, thereby preventing mutations from becoming permanent in dividing cells. MMR also suppresses homologous recombination and was recently shown to play a role in DNA damage signaling. Defects in MMR are associated with genome-wide instability, predisposition to certain types of cancer including HNPCC, resistance to certain chemotherapeutic agents, and abnormalities in meiosis and sterility in mammalian systems. The Escherichia coli MMR pathway has been extensively studied and is well characterized. In E. coli, the mismatch-activated MutS-MutL-ATP complex licenses MutH to incise the nearest unmethylated GATC sequence. UvrD and an exonuclease generate a gap. This gap is filled by pol III and DNA ligase. The GATC sites are then methylated by Dam. Several human MMR proteins have been identified based on their homology to E. coli MMR proteins. These include human homologs of MutS and MutL. Although E. coli MutS and MutL proteins are homodimers, human MutS and MutL homologs are heterodimers. The role of hemimethylated dGATC sites as a signal for strand discrimination is not conserved from E. coli to human. Human MMR is presumed to be nick-directed in vivo, and is thought to discriminate daughter and template strands using a strand-specific nick.

Genes:
- mutS (RJP_0318): DNA mismatch repair protein mutS [K03555]
- mutL (RJP_1005): DNA mismatch repair protein [K03572]
- uvrD (RJP_0486): DNA helicase II [K03657; EC 5.6.2.4]
- xseA (RJP_0779): exodeoxyribonuclease VII large subunit [K03601; EC 3.1.11.6]
- xseB (RJP_0374): exodeoxyribonuclease VII small subunit [K03602; EC 3.1.11.6]
- recJ (RJP_0530): single-stranded-DNA-specific exonuclease recJ [K07462; EC 3.1.-.-]
- ssb (RJP_0950): single-strand DNA-binding protein [K03111]
- dnaE (RJP_0891): DNA polymerase III subunit alpha [K02337; EC 2.7.7.7]
- dnaN (RJP_0450): DNA polymerase III subunit beta [K02338; EC 2.7.7.7]
- dnaX (RJP_0985): DNA polymerase III subunits gamma and tau chains [K02343; EC 2.7.7.7]
- holA (RJP_0196): DNA polymerase III, delta subunit [K02340; EC 2.7.7.7]
- holB (RJP_0178): DNA polymerase III subunit delta [K02341; EC 2.7.7.7]
- dnaQ (RJP_0829): DNA polymerase III subunit epsilon [K02342; EC 2.7.7.7]
- holC (RJP_0996): DNA polymerase III subunit chi [K02339; EC 2.7.7.7]
- ligA (RJP_0819): DNA ligase [K01972; EC 6.5.1.2]
